Selenocysteinyl-tRNA(Sec) biosynthesis in Solemya velum gill symbiont

Class: Aminoacyl-tRNA biosynthesis. Proteins placed by automatic annotation (unreviewed entries).

Sub-pathway: L-seryl-tRNA(Sec) from L-serine and tRNA(Sec)
Step 1 of 1: serine--tRNA ligase (EC 6.1.1.11). Genes: serS (JV46_17950, A0A0B0HA87)
  tRNA(Sec) + L-serine + ATP = L-seryl-tRNA(Sec) + AMP + diphosphate + H(+) [RHEA:42580]
  tRNA(Ser) + L-serine + ATP = L-seryl-tRNA(Ser) + AMP + diphosphate + H(+) [RHEA:12292]
